Organism: Pan troglodytes
Source: TargetScanHuman 8.0
Method: default predictions from seed matches in 3' UTRs; a lower score predicts stronger repression; sites lie in this species' sequence aligned to the human 3' UTR, and genes are matched by the human symbol

Cumulative weighted context++ score -0.4 or lower (43):
AGFG1, ARFIP1, ARL8B, ARPP19, C12orf36, CCDC17, CDK6, DAZAP1, DESI2, DHX15, DLX1, DPY30, ETFA, FBXO28, GABRP, GNAI1, HECTD2, KCNS3, KITLG, KLLN, LPPR1, MRFAP1, MYL12A, NABP1, NXT2,
ONECUT2, PBX3, POLR1C, RAC1, RAI2, RBM24, RCN2, RGS9BP, RPA3-AS1, SDHD, ST7-OT4, STARD4, SYNGR2, TENT4B, TFRC, TRIAP1, YOD1, YWHAH

Score from -0.4 to -0.2 (130):
- AC012123.1
- AKT3 (AKT serine/threonine kinase 3)
- ALKBH5 (alkB homolog 5, RNA demethylase)
- AP3M1 (adaptor related protein complex 3 subunit mu 1)
- ARMC1 (armadillo repeat containing 1)
- ARMCX2 (armadillo repeat containing X-linked 2)
- ASH2L (ASH2 like, histone lysine methyltransferase complex subunit)
- ATF7IP2 (activating transcription factor 7 interacting protein 2)
- BANP (BTG3 associated nuclear protein)
- BCAP29 (B cell receptor associated protein 29)
- BMPR1A (bone morphogenetic protein receptor type 1A)
- CCR7 (C-C motif chemokine receptor 7)
- CD274 (CD274 molecule)
- CDH20 (cadherin 20)
- CDK13 (cyclin dependent kinase 13)
- CISD2 (CDGSH iron sulfur domain 2)
- CNKSR2 (connector enhancer of kinase suppressor of Ras 2)
- CNOT7 (CCR4-NOT transcription complex subunit 7)
- COPS2 (COP9 signalosome subunit 2)
- CREB3L2 (cAMP responsive element binding protein 3 like 2)
- CTDNEP1 (CTD nuclear envelope phosphatase 1)
- DBN1 (drebrin 1)
- DCBLD2 (discoidin, CUB and LCCL domain containing 2)
- DDX42 (DEAD-box helicase 42)
- DNER (delta/notch like EGF repeat containing)
- EFS (embryonal Fyn-associated substrate)
- EGR3 (early growth response 3)
- EIF2B1 (eukaryotic translation initiation factor 2B subunit alpha)
- EMC7 (ER membrane protein complex subunit 7)
- EOGT (EGF domain specific O-linked N-acetylglucosamine transferase)
- EREG (epiregulin)
- ERMAP (erythroblast membrane associated protein)
- FHIP2A (FHF complex subunit HOOK interacting protein 2A)
- FOXQ1 (forkhead box Q1)
- FUS (FUS RNA binding protein)
- GDF5OS
- HLTF (helicase like transcription factor)
- HOXA10 (homeobox A10)
- INSM2 (INSM transcriptional repressor 2)
- IPO5 (importin 5)
- IRF6 (interferon regulatory factor 6)
- KCNC3 (potassium voltage-gated channel subfamily C member 3)
- KIAA0825 (KIAA0825)
- KLF13 (KLF transcription factor 13)
- KLF5 (KLF transcription factor 5)
- KLHDC9 (kelch domain containing 9)
- KLHL36 (kelch like family member 36)
- KRIT1 (KRIT1 ankyrin repeat containing)
- LHFPL3 (LHFPL tetraspan subfamily member 3)
- LMO3 (LIM domain only 3)
- MDK (midkine)
- MED21 (mediator complex subunit 21)
- MSI2 (musashi RNA binding protein 2)
- MTDH (metadherin)
- MXI1 (MAX interactor 1, dimerization protein)
- MYRF (myelin regulatory factor)
- MZT1 (mitotic spindle organizing protein 1)
- NAA20 (N-alpha-acetyltransferase 20, NatB catalytic subunit)
- NCAPD3 (non-SMC condensin II complex subunit D3)
- NDRG3 (NDRG family member 3)
- NKX2-4 (NK2 homeobox 4)
- NPAS2 (neuronal PAS domain protein 2)
- NRN1 (neuritin 1)
- NXPH4 (neurexophilin 4)
- PAPOLA (poly(A) polymerase alpha)
- PCDHA1 (protocadherin alpha-1)
- PCDHA10
- PCDHA11 (protocadherin alpha 11)
- PCDHA12 (protocadherin alpha 12)
- PCDHA13
- PCDHA2 (protocadherin alpha 2)
- PCDHA3 (protocadherin alpha 3)
- PCDHA4 (protocadherin alpha 4)
- PCDHA5 (protocadherin alpha 5)
- PCDHA6 (protocadherin alpha 6)
- PCDHA7 (protocadherin alpha 7)
- PCDHA8 (protocadherin alpha 8)
- PCDHA9 (protocadherin alpha 9)
- PCDHAC1 (protocadherin alpha subfamily C, 1)
- PCDHAC2 (protocadherin alpha subfamily C, 2)
- PCSK7 (proprotein convertase subtilisin/kexin type 7)
- PFKM (phosphofructokinase, muscle)
- PHF1 (PHD finger protein 1)
- PLEKHA5 (pleckstrin homology domain containing A5)
- PLK3 (polo like kinase 3)
- POLE4 (DNA polymerase epsilon 4, accessory subunit)
- PPCS (phosphopantothenoylcysteine synthetase)
- PRKAG2 (protein kinase AMP-activated non-catalytic subunit gamma 2)
- PRPS1 (phosphoribosyl pyrophosphate synthetase 1)
- PYGO2 (pygopus family PHD finger 2)
- RAB11A (RAB11A, member RAS oncogene family)
- RAD51 (RAD51 recombinase)
- RAP1A (RAP1A, member of RAS oncogene family)
- RASA1 (RAS p21 protein activator 1)
- RNF185 (ring finger protein 185)
- RP11-122A3.2
- RP11-796G6.2
- SAXO1 (stabilizer of axonemal microtubules 1)
- SCOC (short coiled-coil protein)
- SEC63 (SEC63 homolog, protein translocation regulator)
- SERINC3 (serine incorporator 3)
- SFTA3 (surfactant associated 3)
- SH2B3 (SH2B adaptor protein 3)
- SHISA7 (shisa family member 7)
- SLC10A3 (solute carrier family 10 member 3)
- SLC10A7 (solute carrier family 10 member 7)
- SLC25A51 (solute carrier family 25 member 51)
- SLC28A3 (solute carrier family 28 member 3)
- SMARCD2 (SWI/SNF related, matrix associated, actin dependent regulator of chromatin, subfamily d, member 2)
- SMIM15 (small integral membrane protein 15)
- SPOPL (speckle type BTB/POZ protein like)
- STAG2 (STAG2 cohesin complex component)
- STAT4 (signal transducer and activator of transcription 4)
- TAMALIN (trafficking regulator and scaffold protein tamalin)
- TIMM8B (translocase of inner mitochondrial membrane 8 homolog B)
- TMEM106B (transmembrane protein 106B)
- TMEM108 (transmembrane protein 108)
- TMEM123 (transmembrane protein 123)
- TMEM255A (transmembrane protein 255A)
- TMEM43 (transmembrane protein 43)
- TMEM64 (transmembrane protein 64)
- TPD52L2 (TPD52 like 2)
- TPM3 (tropomyosin 3)
- TRAPPC8 (trafficking protein particle complex subunit 8)
- TSC22D4 (TSC22 domain family member 4)
- TUSC3 (tumor suppressor candidate 3)
- VDAC1 (voltage dependent anion channel 1)
- VIM (vimentin)
- ZIC3 (Zic family zinc finger 3)
- ZNF286B

Score weaker than -0.2, or not scored (660):
ABCG1, ABHD13, ABHD14B, AC140061.12, ACAP2, ACSS1, ACVR2B, ADAM10, ADARB1, ADCYAP1, ADGRL1, AGMAT, AGO3, AGPAT3, AGPS, AIF1L, AK4, AL161915.1, AL590483.1, ALG9, ANKFY1, ANKH, ANKRD13A, ANKRD52, APBB2,
AQR, ARF3, ARFGEF2, ARHGAP44, ARHGEF39, ARID5B, ARL5A, ARL5B, ASCC1, ASCC2, ASS1, ATG14, ATL3, ATP11A, ATRX, ATXN3, AZIN1, B3GALNT2, BAHD1, BAK1, BCAS3, BCAT1, BCKDK, BICDL2, BLCAP,
BMP2K, BMP6, BOD1L1, BPTF, BRWD3, C15orf61, C1GALT1, C1orf95, C21orf91, C3orf14, C7orf55-LUC7L2, CA12, CACNA1C, CACNA1E, CACNG2, CALD1, CALM3, CALN1, CAPRIN1, CASP9, CBARP, CBL, CCDC80, CCND2, CDC73,
CDH2, CELSR3, CEMIP2, CENPF, CEP41, CFL2, CHEK1, CHIC1, CHMP7, CHST7, CHST8, CHSY3, CISD1, CKAP5, CLASP1, CLCN5, CMPK1, CNBP, CNKSR3, CNNM2, CNOT4, CNPY4, COLEC10, COPS7B, CPD,
CPEB1, CPOX, CREBRF, CRK, CRKL, CRNKL1, CRYBG1, CSRNP3, CTPS1, CYBRD1, CYLD, CYRIB, CYTH1, CYTH3, DAB2, DAG1, DAP, DBNL, DCAF12, DCC, DCP1A, DCUN1D1, DCUN1D3, DELE1, DENND5B,
DHDDS, DHX30, DHX40, DISP3, DLG2, DLGAP4, DLK1, DMD, DNAJA2, DNAJC16, DNAJC3, DOK6, DPYSL3, DR1, DTNA, E2F1, E2F2, ECPAS, EEF1AKMT2, EIF3J, EIF4B, EIF5A2, ELAPOR1, ELL2, ELOC,
ELOVL6, EMB, EMILIN2, ENAH, ENPEP, ENTPD4, EPC1, EPN2, EPOR, ERN1, ESRRG, ETFBKMT, ETS2, ETV1, EVI5, EVX2, EXO1, EXOC5, EYA3, EYA4, FAM117B, FAM135B, FAM199X, FAM204A, FANCF,
FBXO42, FKBP5, FLNC, FLRT3, FMNL3, FOXM1, FRMPD4, FSD2, FUT9, FXR1, FZD3, FZD8, GABPB2, GABRB1, GATA6, GBX2, GDAP1, GGCX, GHITM, GID4, GJD2, GLIS3, GMCL1, GMEB1, GMFB,
GNAL, GNS, GOLGA1, GOLGA3, GOT2, GPBP1, GPD1L, GPR107, GPR61, GPR75, GPR88, GRIN2A, GSPT1, GXYLT1, H3-3B, HACD3, HAPLN1, HAS3, HECA, HELZ, HERPUD1, HEY1, HIC2, HID1, HIF1A,
HIF1AN, HIPK2, HIVEP2, HLCS, HNRNPA3, HNRNPC, HNRNPF, HOXB4, HS2ST1, HS6ST1, HSPA4, HSPB3, HSPH1, HUNK, IDE, IFT57, IGF2BP3, IKZF1, IL1RAPL1, IL6R, ILDR2, ING5, INO80D, INVS, IPO7,
ISL2, ITGB3, ITPA, JAKMIP3, KAT6B, KCMF1, KCNAB1, KCND3, KCNJ15, KCNK1, KCTD9, KDM5A, KDM7A, KDSR, KIAA1549, KIAA1598, KIAA1958, KIN, KLF7, KLHDC10, KLHL14, KLHL15, KMT2E, KMT5B, KRI1,
LAGE3, LAS1L, LDLRAD4, LEPROTL1, LMLN, LOXL3, LPIN3, LRP6, LRRC34, LRRC4, LRRC40, LRRFIP1, LTB4R, LUC7L2, MAGIX, MAK16, MANEAL, MAP1LC3B, MAP7, MAPK1, MAPK1IP1L, MAPK8IP3, MARCHF9, MASTL, MAT2A,
MBD1, MBD2, MBLAC2, MBNL3, MCTS1, MED28, MEIS2, MEX3A, MEX3B, MFN1, MGAT2, MGRN1, MIDEAS, MIER1, MIER3, MINDY2, MINDY3, MITF, MLLT3, MMP16, MMP19, MN1, MOB3B, MOB3C, MORC3,
MPV17L, MRPL11, MRPL22, MRPS25, MSANTD4, MSL1, MTCL3, MTF2, MTMR12, MYEF2, MYO10, N4BP1, NAA40, NALF2, NAP1L5, NCDN, NCKAP1, NDUFS1, NECAP2, NEDD4L, NEGR1, NEK9, NEXMIF, NFIA, NIPAL1,
NLN, NONO, NPFFR1, NR2C2, NR3C1, NR4A2, NRK, NRL, NRP1, NSUN3, NUFIP2, NUP37, NUP88, ONECUT3, ORC2, OSBPL3, OTUD3, OTUD7B, P2RX7, PAIP2B, PAK1, PAK5, PALM2AKAP2, PAN3, PAQR3,
PARD6B, PARD6G, PARP8, PBX1, PCDH1, PCDH19, PCGF3, PCGF5, PCSK1, PCSK6, PDCD4, PDE10A, PDE3B, PDE4D, PDK3, PDS5A, PDZD8, PFKFB3, PGAP4, PGR, PHC1, PHOX2B, PI15, PIK3CA, PIK3R1,
PLCG1, PLXDC2, PLXNC1, PMPCB, POPDC1, PPARGC1B, PPIL2, PPM1H, PPP1CB, PPP1R11, PPP1R16B, PPP1R3E, PPP1R3F, PPP2CA, PPP2R2C, PRKAB2, PRKG1, PRMT9, PROM2, PRPF4, PRR14L, PRRT2, PSMF1, PTCHD1, PTEN,
PTGER3, PTPRB, PURB, PUS7, QSOX2, RAB18, RAB27A, RAB2A, RAB39B, RAB3GAP2, RAD18, RAD23B, RAD51L3-RFFL, RAD9A, RANBP2, RAP2B, RAP2C, RAPGEFL1, RASSF8, RBBP5, RBM23, RBM33, RBM7, RBMS3, RETREG1,
RETSAT, RFFL, RGP1, RGS5, RHOBTB3, RHPN2, RIMKLA, RIMS4, RIT1, RMDN3, RNF150, RNF20, RNF24, RPL15, RPRD2, RPS24, RRP1B, RRP8, RSF1, RSU1, RTKN2, RUNDC1, RUNX1, RUNX1T1, RXRA,
S1PR1, SALL4, SAMD4A, SASH1, SATB2, SCAI, SCN1A, SCO1, SDHC, SDK1, SEC22A, SEMA3A, SENP5, SERBP1, SERPING1, SESN3, SESTD1, SETD6, SF3B3, SFMBT1, SGCB, SH2D4B, SH3KBP1, SHB, SHMT1,
SHPK, SIAH2, SIN3A, SKAP2, SLC22A3, SLC25A12, SLC36A4, SLC48A1, SLC5A3, SLC6A6, SLC6A8, SLC71A1, SLC7A14, SLC7A6OS, SLCO1A2, SLIT3, SLITRK3, SMAP2, SMARCC1, SMARCE1, SMG1, SMG7, SMTNL2, SMU1, SMURF2,
SND1, SNTB2, SOBP, SON, SORCS1, SOX4, SP1, SPCS2, SPTLC2, SPTSSA, SRCAP, SREK1, SREK1IP1, SRP19, SRPX2, SRSF7, SS18, SSBP2, SSPN, ST3GAL1, ST6GAL2, STAU2, STIM2, STK24, STK4,
SUPT16H, SUSD6, SYNPO, SYT11, TANC1, TANC2, TAOK1, TASOR, TAX1BP1, TBC1D15, TBL1X, TBX18, TBX2, TBX4, TERF2, TFAP2B, TFAP2C, TFCP2, TFCP2L1, TGFBR1, TGFBR2, THSD7A, THUMPD3, TIFAB, TIPARP,
TLCD5, TLK2, TLL2, TM7SF2, TMCC1, TMEM121B, TMEM151B, TMEM167B, TMEM192, TMEM200C, TMEM245, TNIK, TNKS, TNKS2, TNRC6C, TOMM70, TOR1AIP2, TPD52, TRABD2B, TRAF7, TRIM13, TRIM41, TRIM8, TSC1, TSC22D2,
TSC22D3, TSHZ3, TWF1, TWIST1, UBE2Z, UBXN4, ULK1, UNKL, USP14, USP15, USP20, USP44, USP46, VKORC1L1, VLDLR, VPS36, VPS39, VSTM4, WAC, WARS2, WDR1, WDTC1, WIPF2, WLS, WNT9B,
WRNIP1, WWC2, XIAP, XPO1, XPR1, XRCC5, YAF2, YIPF5, YIPF6, YWHAE, YWHAQ, YWHAZ, ZBED6, ZBTB10, ZBTB16, ZBTB37, ZBTB7A, ZBTB8A, ZC3H12C, ZC3H7B, ZCCHC8, ZDHHC21, ZDHHC3, ZFP91, ZMIZ1,
ZMYM4, ZNF207, ZNF280C, ZNF281, ZNF292, ZNF516, ZNF652, ZNF664, ZNF704, ZNF804B

microRNA family: miR-320 (seed AAAGCUG)
Members: ptr-miR-320a AAAAGCUGGGUUGAGAGGGCGA; ptr-miR-320b AAAAGCUGGGUUGAGAGGGCAA; ptr-miR-320c AAAAGCUGGGUUGAGAGGGU; ptr-miR-320d AAAAGCUGGGUUGAGAGG; ptr-miR-320e AAAAGCUGGGUUGAGAAGGUGA
